# Arginine and proline metabolism - Actinomycetospora sp. NBC_00405
KEGG pathway acty00330
Organism: Actinomycetospora sp. NBC_00405 (Prokaryotes > Bacteria > Actinomycetota > Actinomycetospora)
Derived from the reference map by orthology, which does not show that the pathway is active here.
Class: Metabolism > Amino acid metabolism

Proline biosynthesis, glutamate => proline (module M00015, complete in this genome)
Step 1: L-Glutamate => L-Glutamyl 5-phosphate. ATP + L-Glutamate <=> ADP + L-Glutamyl 5-phosphate (R00239, EC 2.7.2.11). Catalysed by glutamate 5-kinase: proB (OG774_00365).
Step 2: L-Glutamyl 5-phosphate => L-Glutamate 5-semialdehyde. L-Glutamate 5-semialdehyde + Orthophosphate + NADP+ <=> L-Glutamyl 5-phosphate + NADPH + H+ (R03313, EC 1.2.1.41). Catalysed by glutamate-5-semialdehyde dehydrogenase: OG774_00380.
Step 3: L-Glutamate 5-semialdehyde <=> (S)-1-Pyrroline-5-carboxylate. L-Glutamate 5-semialdehyde <=> (S)-1-Pyrroline-5-carboxylate + H2O (R03314). Non-enzymatic.
Step 4: (S)-1-Pyrroline-5-carboxylate <=> L-Proline. L-Proline + NADP+ <=> (S)-1-Pyrroline-5-carboxylate + NADPH + H+ (R01251, EC 1.5.1.2). Catalysed by pyrroline-5-carboxylate reductase: proC (OG774_23860).

Proline degradation, proline => glutamate (module M00970, complete in this genome)
Step 1: L-Proline => (S)-1-Pyrroline-5-carboxylate. L-Proline + Quinone <=> (S)-1-Pyrroline-5-carboxylate + Hydroquinone (R01253, EC 1.5.5.2). Catalysed by RHH-type transcriptional regulator, proline utilization regulon repressor / proline dehydrogenase / delta 1-pyrroline-5-carboxylate dehydrogenase: OG774_27540.
Step 2: (S)-1-Pyrroline-5-carboxylate <=> L-Glutamate 5-semialdehyde. L-Glutamate 5-semialdehyde <=> (S)-1-Pyrroline-5-carboxylate + H2O (R03314). Non-enzymatic.
Step 3: L-Glutamate 5-semialdehyde => L-Glutamate. L-Glutamate 5-semialdehyde + NADP+ + H2O <=> L-Glutamate + NADPH + H+ (R13148, EC 1.2.1.88). Catalysed by RHH-type transcriptional regulator, proline utilization regulon repressor / proline dehydrogenase / delta 1-pyrroline-5-carboxylate dehydrogenase: OG774_27540.

Further reactions
- S-Adenosylmethioninamine + Putrescine => Spermidine. S-Adenosylmethioninamine + Putrescine <=> 5'-Methylthioadenosine + Spermidine (R01920, EC 2.5.1.16). Catalysed by spermidine synthase: OG774_27865.
- N4-Acetylaminobutanal => 4-Acetamidobutanoate. N4-Acetylaminobutanal + NAD+ + H2O <=> 4-Acetamidobutanoate + NADH + H+ (R05050, EC 1.2.1.3). Catalysed by aldehyde dehydrogenase (NAD+): OG774_00100, OG774_13815.
- (S)-1-Pyrroline-5-carboxylate <=> L-Proline. L-Proline + NAD+ <=> (S)-1-Pyrroline-5-carboxylate + NADH + H+ (R01248, EC 1.5.1.2). Catalysed by pyrroline-5-carboxylate reductase: proC.
- L-Ornithine => Putrescine. L-Ornithine <=> Putrescine + CO2 (R00670, EC 4.1.1.17). Catalysed by ornithine decarboxylase: OG774_27875.
- N(omega)-Hydroxyarginine => Nitric oxide. 2 N(omega)-Hydroxyarginine + Reduced flavodoxin + 2 Oxygen <=> 2 L-Citrulline + 2 Nitric oxide + Oxidized flavodoxin + 2 H2O (R11713, EC 1.14.14.47). Catalysed by nitric-oxide synthase, bacterial: OG774_06880, OG774_15505.
- 4-Guanidinobutanamide => 4-Guanidinobutanoate. 4-Guanidinobutanamide + H2O <=> 4-Guanidinobutanoate + Ammonia (R03180, EC 3.5.1.4). Catalysed by amidase: OG774_00070, OG774_08370, OG774_18155, OG774_19365, OG774_20325.
- L-Arginine => N(omega)-Hydroxyarginine. 2 L-Arginine + 2 Reduced flavodoxin + 2 Oxygen <=> 2 N(omega)-Hydroxyarginine + 2 Oxidized flavodoxin + 2 H2O (R11712, EC 1.14.14.47). Catalysed by nitric-oxide synthase, bacterial: OG774_06880, OG774_15505.
- 4-Aminobutyraldehyde => 4-Aminobutanoate. 4-Aminobutyraldehyde + NADP+ + H2O <=> 4-Aminobutanoate + NADPH + H+ (R01986, EC 1.2.1.3). Catalysed by aldehyde dehydrogenase (NAD+): OG774_00100, OG774_13815.
- 4-Aminobutyraldehyde => 4-Aminobutanoate. 4-Aminobutyraldehyde + NAD+ + H2O <=> 4-Aminobutanoate + NADH + H+ (R02549, EC 1.2.1.3). Catalysed by aldehyde dehydrogenase (NAD+): OG774_00100, OG774_13815.
- Creatinine => N-Methylhydantoin. Creatinine + H2O <=> N-Methylhydantoin + Ammonia (R02922, EC 3.5.4.21). Catalysed by cytosine/creatinine deaminase: OG774_15180; cytosine/creatinine deaminase: OG774_23355.
- N-Methylhydantoin <=> N-Carbamoylsarcosine. ATP + N-Methylhydantoin + 2 H2O <=> ADP + Orthophosphate + N-Carbamoylsarcosine (R03187, EC 3.5.2.14). Catalysed by N-methylhydantoinase A: OG774_13885; N-methylhydantoinase B: OG774_13880.
- L-Glutamate 5-semialdehyde => L-Glutamate. L-Glutamate 5-semialdehyde + NAD+ + H2O <=> L-Glutamate + NADH + H+ (R00245, EC 1.2.1.88). Catalysed by RHH-type transcriptional regulator, proline utilization regulon repressor / proline dehydrogenase / delta 1-pyrroline-5-carboxylate dehydrogenase: OG774_27540.
- (S)-1-Pyrroline-5-carboxylate => L-Glutamate. (S)-1-Pyrroline-5-carboxylate + NAD+ + 2 H2O <=> L-Glutamate + NADH + H+ (R00707, EC 1.2.1.88). Catalysed by RHH-type transcriptional regulator, proline utilization regulon repressor / proline dehydrogenase / delta 1-pyrroline-5-carboxylate dehydrogenase: OG774_27540.
- L-1-Pyrroline-3-hydroxy-5-carboxylate => Hydroxyproline. Hydroxyproline + NAD+ <=> L-1-Pyrroline-3-hydroxy-5-carboxylate + NADH + H+ (R03291, EC 1.5.1.2). Catalysed by pyrroline-5-carboxylate reductase: proC.
- L-1-Pyrroline-3-hydroxy-5-carboxylate => Hydroxyproline. Hydroxyproline + NADP+ <=> L-1-Pyrroline-3-hydroxy-5-carboxylate + NADPH + H+ (R03293, EC 1.5.1.2). Catalysed by pyrroline-5-carboxylate reductase: proC.
- L-4-Hydroxyglutamate semialdehyde => L-erythro-4-Hydroxyglutamate. L-erythro-4-Hydroxyglutamate + NADH + H+ <=> L-4-Hydroxyglutamate semialdehyde + NAD+ + H2O (R05051, EC 1.2.1.88). Catalysed by RHH-type transcriptional regulator, proline utilization regulon repressor / proline dehydrogenase / delta 1-pyrroline-5-carboxylate dehydrogenase: OG774_27540.
- L-erythro-4-Hydroxyglutamate => (4R)-4-Hydroxy-2-oxoglutarate. L-erythro-4-Hydroxyglutamate + 2-Oxoglutarate <=> (4R)-4-Hydroxy-2-oxoglutarate + L-Glutamate (R05052, EC 2.6.1.1). Catalysed by aspartate aminotransferase: OG774_24480.
- L-1-Pyrroline-3-hydroxy-5-carboxylate => L-erythro-4-Hydroxyglutamate. L-1-Pyrroline-3-hydroxy-5-carboxylate + NAD+ + 2 H2O <=> L-erythro-4-Hydroxyglutamate + NADH + H+ (R04444, EC 1.2.1.88). Catalysed by RHH-type transcriptional regulator, proline utilization regulon repressor / proline dehydrogenase / delta 1-pyrroline-5-carboxylate dehydrogenase: OG774_27540.
- L-1-Pyrroline-3-hydroxy-5-carboxylate => L-erythro-4-Hydroxyglutamate. L-1-Pyrroline-3-hydroxy-5-carboxylate + NADP+ + 2 H2O <=> L-erythro-4-Hydroxyglutamate + NADPH + H+ (R04445, EC 1.2.1.88). Catalysed by RHH-type transcriptional regulator, proline utilization regulon repressor / proline dehydrogenase / delta 1-pyrroline-5-carboxylate dehydrogenase: OG774_27540.
- D-Proline => 1-Pyrroline-2-carboxylate. D-Proline + Oxygen <=> 1-Pyrroline-2-carboxylate + Hydrogen peroxide (R02894, EC 1.4.3.3). Catalysed by D-amino-acid oxidase: OG774_02315.

Modules complete in this genome
- Proline biosynthesis, glutamate => proline (M00015)
- Proline degradation, proline => glutamate (M00970)
